CMP-3-deoxy-D-manno-octulosonate biosynthesis in Marinospirillum alkaliphilum DSM 21637

Class: Nucleotide-sugar biosynthesis. Proteins placed by automatic annotation (unreviewed entries).

Sub-pathway: CMP-3-deoxy-D-manno-octulosonate from 3-deoxy-D-manno-octulosonate and CTP
Step 1 of 1: 3-deoxy-manno-octulosonate cytidylyltransferase (EC 2.7.7.38). Genes: kdsB (SAMN02745752_02380, A0A1K1YUE3)
  3-deoxy-alpha-D-manno-oct-2-ulosonate + CTP = CMP-3-deoxy-beta-D-manno-octulosonate + diphosphate [RHEA:23448]
